Photosynthesis > photophosphorylation > photosystem II > assembly > psbA-translation activator (HCF173)
Davidia involucrata, MapMan bin assignment (PLAZA 5.0)

Identifier: 1.1.1.3.19
Parent bin: Photosynthesis > photophosphorylation > photosystem II > assembly

Genes assigned to this bin (1):
- Dinv37770
